Organism: Rossellomorea marisflavi. Proteins placed by automatic annotation (unreviewed entries).

Sub-pathway: L-tryptophan from chorismate
Step 1 of 5: anthranilate synthase (EC 4.1.3.27). Genes: trpE (AF331_04005, A0A0M0GP15)
  chorismate + L-glutamine = anthranilate + pyruvate + L-glutamate + H(+) [RHEA:21732]
Step 2 of 5: anthranilate phosphoribosyltransferase (EC 2.4.2.18). Genes: trpD (AF331_04015, A0A0M0GQ84)
  N-(5-phospho-beta-D-ribosyl)anthranilate + diphosphate = 5-phospho-alpha-D-ribose 1-diphosphate + anthranilate [RHEA:11768]
Step 3 of 5: phosphoribosylanthranilate isomerase (EC 5.3.1.24). Genes: trpF (AF331_04025, A0A0M0GPA6)
  N-(5-phospho-beta-D-ribosyl)anthranilate = 1-(2-carboxyphenylamino)-1-deoxy-D-ribulose 5-phosphate [RHEA:21540]
Step 4 of 5: indole-3-glycerol-phosphate synthase (EC 4.1.1.48). Genes: trpC (AF331_04020, A0A0M0GPH7)
  1-(2-carboxyphenylamino)-1-deoxy-D-ribulose 5-phosphate + H(+) = (1S,2R)-1-C-(indol-3-yl)glycerol 3-phosphate + CO2 + H2O [RHEA:23476]
Step 5 of 5: tryptophan synthase (EC 4.2.1.20). Genes: trpB (AF331_04030, A0A0M0GP21), trpA (AF331_04035, A0A0M0GQH0)
  (1S,2R)-1-C-(indol-3-yl)glycerol 3-phosphate + L-serine = D-glyceraldehyde 3-phosphate + L-tryptophan + H2O [RHEA:10532]

Pathway: L-tryptophan biosynthesis (amino-acid biosynthesis) in Rossellomorea marisflavi.
